A KEGG organism pathway
Organism: Aquihabitans sp. G128 (Prokaryotes > Bacteria > Actinomycetota > Aquihabitans)
The steps and any description are KEGG's general ones. This genome's genes are matched to them by orthology.

[Reaction sequence 1]
1) Phosphoenolpyruvate + CO2 => Oxaloacetate. Orthophosphate + Oxaloacetate <=> H2O + Phosphoenolpyruvate + CO2 (R00345, EC 4.1.1.31). Catalysed by phosphoenolpyruvate carboxylase: ppc (KSP35_01305).
2) Oxaloacetate => (S)-Malate. (S)-Malate + NAD+ <=> Oxaloacetate + NADH + H+ (R00342, EC 1.1.1.37). Catalysed by malate dehydrogenase: KSP35_18970.

[Reaction sequence 2 (genes listed for only part of it)]
1) CO2 + D-Ribulose 1,5-bisphosphate => 3-Phospho-D-glycerate. Reaction R00024. No gene is listed for this step.
2) 3-Phospho-D-glycerate => 3-Phospho-D-glyceroyl phosphate. ATP + 3-Phospho-D-glycerate <=> ADP + 3-Phospho-D-glyceroyl phosphate (R01512, EC 2.7.2.3). Catalysed by phosphoglycerate kinase: KSP35_02405.
3) 3-Phospho-D-glyceroyl phosphate => D-Glyceraldehyde 3-phosphate. D-Glyceraldehyde 3-phosphate + Orthophosphate + NAD+ <=> 3-Phospho-D-glyceroyl phosphate + NADH + H+ (R01061, EC 1.2.1.12). Catalysed by glyceraldehyde 3-phosphate dehydrogenase (phosphorylating): gap (KSP35_02400).
4) D-Glyceraldehyde 3-phosphate <=> Glycerone phosphate (R01015, EC 5.3.1.1). Catalysed by triosephosphate isomerase (TIM): tpiA (KSP35_02410).
5) D-Glyceraldehyde 3-phosphate + Glycerone phosphate => D-Fructose 1,6-bisphosphate. Reaction R01068. No gene is listed for this step.
6) D-Fructose 1,6-bisphosphate => D-Fructose 6-phosphate. D-Fructose 1,6-bisphosphate + H2O <=> D-Fructose 6-phosphate + Orthophosphate (R00762, EC 3.1.3.11). Catalysed by fructose-1,6-bisphosphatase II: glpX (KSP35_10420).
7) D-Fructose 6-phosphate + D-Glyceraldehyde 3-phosphate => D-Erythrose 4-phosphate + D-Xylulose 5-phosphate. Reaction R01067. No gene is listed for this step.
8) D-Erythrose 4-phosphate + Glycerone phosphate => Sedoheptulose 1,7-bisphosphate. Reaction R01829. No gene is listed for this step.
9) From the product of step 7: D-Erythrose 4-phosphate + D-Fructose 6-phosphate => Sedoheptulose 7-phosphate + D-Glyceraldehyde 3-phosphate. Sedoheptulose 7-phosphate + D-Glyceraldehyde 3-phosphate <=> D-Erythrose 4-phosphate + D-Fructose 6-phosphate (R08575, EC 2.2.1.2). Catalysed by transaldolase: tal (KSP35_04405).
10) From the product of step 8: Sedoheptulose 1,7-bisphosphate => Sedoheptulose 7-phosphate. Reaction R01845. No gene is listed for this step.
11) Sedoheptulose 7-phosphate + D-Glyceraldehyde 3-phosphate => D-Ribose 5-phosphate + D-Xylulose 5-phosphate. Reaction R01641. No gene is listed for this step.
12) D-Ribose 5-phosphate <=> D-Ribulose 5-phosphate (R01056, EC 5.3.1.6). Catalysed by ribose 5-phosphate isomerase B: rpiB (KSP35_10510).
13) From the product of step 11: D-Xylulose 5-phosphate => D-Ribulose 5-phosphate. D-Ribulose 5-phosphate <=> D-Xylulose 5-phosphate (R01529, EC 5.1.3.1). Catalysed by ribulose-phosphate 3-epimerase: rpe (KSP35_08225).
14) D-Ribulose 5-phosphate => D-Ribulose 1,5-bisphosphate. Reaction R01523. No gene is listed for this step.

Name of this pathway: Carbon fixation in photosynthetic organisms - Aquihabitans sp. G128
KEGG pathway aqz00710
Class: Metabolism > Energy metabolism

[Modules complete in this genome]
- CAM (Crassulacean acid metabolism), dark (M00168)
